Amino Acid Metabolism in Dyadobacter crusticola DSM 16708
Subsystem of EMBL GEMs Dyadobacter crusticola DSM 16708, a genome-scale metabolic model of Dyadobacter crusticola DSM 16708. It holds 6 reactions and 5 genes.
The model file names no subsystems; reactions are grouped by the subsystem or pathway that their identifiers have in BiGG, VMH, KEGG or MetaCyc, so a group may be only a fragment of its pathway.

1. L-alanine dehydrogenase, EC 1.4.1.1
   L-Alanine + H2O + NAD+ → H+ + NADH + Ammonium + Pyruvate  (cytosol)
   Genes: WP_031527310.1

2. Carboxyspermidine dehydrogenase, EC 1.5.1.43
   L-Aspartate 4-semialdehyde + H+ + NADPH + Putrescine → H2O + NADP+ + Carboxyspermidine  (cytosol)
   Genes: WP_031529323.1

3. Carboxynorspermidine decarboxylase, EC 4.1.1.96
   H+ + Carboxyspermidine → CO2 + Spermidine  (cytosol)
   Genes: WP_031527984.1

4. PUTA3, EC 1.2.1.88
   L-Glutamate 5-semialdehyde + H2O + NAD+ → L-Glutamate + 2 H+ + NADH  (cytosol)
   Genes: WP_031528706.1

5. Ornithine transacetylase, EC 2.3.1.35
   N2-Acetyl-L-ornithine + L-Glutamate ⇌ N-Acetyl-L-glutamate + Ornithine  (cytosol)
   Genes: WP_031526846.1

6. Phosphoserine:homoserine phosphotransferase
   L-Homoserine + O-Phospho-L-serine → O-Phospho-L-homoserine + L-Serine  (cytosol)